A KEGG organism pathway
Organism: Bulleidia sp. zg-1006 (Prokaryotes > Bacteria > other Bacillota > Bulleidia)
Genes are placed on KEGG's reference pathway by orthology. The organism may not use every step.

[Genes]
secD (JOS54_04635): protein translocase subunit SecD [K12257]
JOS54_00300: preprotein translocase subunit SecE [K03073]
secG (JOS54_00875): preprotein translocase subunit SecG [K03075]
secY (JOS54_07150): preprotein translocase subunit SecY [K03076]
yidC (JOS54_07845): membrane protein insertase YidC [K03217]
secA (JOS54_06835): preprotein translocase subunit SecA [K03070; EC 7.4.2.8]
ftsY (JOS54_03400): signal recognition particle-docking protein FtsY [K03110]
ffh (JOS54_02110): signal recognition particle protein [K03106; EC 3.6.5.4]
JOS54_06230: type IV secretory system conjugative DNA transfer family protein [K03205; EC 7.4.2.8]
JOS54_04100: type IV secretory system conjugative DNA transfer family protein [K03205; EC 7.4.2.8]

This pathway is Bacterial secretion system - Bulleidia sp. zg-1006.
KEGG pathway bull03070
Class: Environmental Information Processing > Membrane transport
